Organism: Medicago truncatula
Source: MapMan bin assignment (PLAZA 5.0)

Genes assigned to this bin (1):
- Medtr4g024920

MapMan bin: RNA processing > RNA modification > N6-threonylcarbamoylation > mitochondrial tRNA threonylcarbamoyl transferase
Identifier: 16.5.2.3
Parent bin: RNA processing > RNA modification > N6-threonylcarbamoylation
